Asparagine biosynthesis in Musicola paradisiaca Ech703

Genome GCF_000023545.1 (Gammaproteobacteria); 1 of 2 orthologous groups present.

- AsnB, Asparagine synthetase B (glutamine-hydrolyzing) (COG0367; EC 6.3.5.4): DD703_RS05590 (WP_012764733.1, 554 aa)
Not found in this genome: AsnA (COG2502)
